A KEGG organism pathway
Organism: Lelliottia amnigena (Prokaryotes > Bacteria > Enterobacteria > Lelliottia)
Projected from a reference pathway through KEGG orthologs, so not all of it need apply to this organism.

Reactions:
  Geraniol => Geranial. Geraniol + NADP+ <=> Geranial + NADPH + H+ (R03581, EC 1.1.1.183). Catalysed by alcohol/geraniol dehydrogenase (NADP+): A8A57_18980.
  7-Methyl-3-oxo-6-octenoyl-CoA => 5-Methylhex-4-enoyl-CoA. 7-Methyl-3-oxo-6-octenoyl-CoA + CoA <=> 5-Methylhex-4-enoyl-CoA + Acetyl-CoA (R08091, EC 2.3.1.16). Catalysed by acetyl-CoA acyltransferase: A8A57_14985, A8A57_20575.
  (2E)-5-Methylhexa-2,4-dienoyl-CoA => 3-Hydroxy-5-methylhex-4-enoyl-CoA. (2E)-5-Methylhexa-2,4-dienoyl-CoA + H2O <=> 3-Hydroxy-5-methylhex-4-enoyl-CoA (R08093, EC 4.2.1.17). Catalysed by enoyl-CoA hydratase: A8A57_10330; 3-hydroxyacyl-CoA dehydrogenase / enoyl-CoA hydratase / 3-hydroxybutyryl-CoA epimerase: A8A57_14980; 3-hydroxyacyl-CoA dehydrogenase / enoyl-CoA hydratase / 3-hydroxybutyryl-CoA epimerase / enoyl-CoA isomerase: A8A57_20570.
  3-Hydroxy-5-methylhex-4-enoyl-CoA => 5-Methyl-3-oxo-4-hexenoyl-CoA. 3-Hydroxy-5-methylhex-4-enoyl-CoA + NAD+ <=> 5-Methyl-3-oxo-4-hexenoyl-CoA + NADH + H+ (R08094, EC 1.1.1.35). Catalysed by 3-hydroxyacyl-CoA dehydrogenase / enoyl-CoA hydratase / 3-hydroxybutyryl-CoA epimerase: A8A57_14980; 3-hydroxyacyl-CoA dehydrogenase / enoyl-CoA hydratase / 3-hydroxybutyryl-CoA epimerase / enoyl-CoA isomerase: A8A57_20570.
  5-Methyl-3-oxo-4-hexenoyl-CoA => 3-Methylcrotonyl-CoA. 5-Methyl-3-oxo-4-hexenoyl-CoA + CoA <=> 3-Methylcrotonyl-CoA + Acetyl-CoA (R08095, EC 2.3.1.16). Catalysed by acetyl-CoA acyltransferase: A8A57_14985, A8A57_20575.
  cis-2-Methyl-5-isopropylhexa-2,5-dienoyl-CoA => 3-Hydroxy-2,6-dimethyl-5-methylene-heptanoyl-CoA. cis-2-Methyl-5-isopropylhexa-2,5-dienoyl-CoA + H2O <=> 3-Hydroxy-2,6-dimethyl-5-methylene-heptanoyl-CoA (R06411, EC 4.2.1.17). Catalysed by enoyl-CoA hydratase: A8A57_10330; 3-hydroxyacyl-CoA dehydrogenase / enoyl-CoA hydratase / 3-hydroxybutyryl-CoA epimerase: A8A57_14980; 3-hydroxyacyl-CoA dehydrogenase / enoyl-CoA hydratase / 3-hydroxybutyryl-CoA epimerase / enoyl-CoA isomerase: A8A57_20570.
  trans-2-Methyl-5-isopropylhexa-2,5-dienoyl-CoA => 3-Hydroxy-2,6-dimethyl-5-methylene-heptanoyl-CoA. trans-2-Methyl-5-isopropylhexa-2,5-dienoyl-CoA + H2O <=> 3-Hydroxy-2,6-dimethyl-5-methylene-heptanoyl-CoA (R06412, EC 4.2.1.17). Catalysed by enoyl-CoA hydratase: A8A57_10330; 3-hydroxyacyl-CoA dehydrogenase / enoyl-CoA hydratase / 3-hydroxybutyryl-CoA epimerase: A8A57_14980; 3-hydroxyacyl-CoA dehydrogenase / enoyl-CoA hydratase / 3-hydroxybutyryl-CoA epimerase / enoyl-CoA isomerase: A8A57_20570.
  Nerol => cis-Citral. Nerol + NADP+ <=> cis-Citral + NADPH + H+ (R08083, EC 1.1.1.183). Catalysed by alcohol/geraniol dehydrogenase (NADP+): A8A57_18980.

Name of this pathway: Pinene, camphor and geraniol degradation - Lelliottia amnigena
KEGG pathway laz00907
Class: Metabolism > Metabolism of terpenoids and polyketides
